Organism: Musa acuminata
Source: MapMan bin assignment (PLAZA 5.0)

Genes assigned to this bin (1):
- Ma01_g12360

MapMan bin: Chromatin organisation > post-translational histone modification > PRC1 bifunctional histone ubiquitination and methylation reader complex > core components > LHP1-regulatory component ELP1
Identifier: 12.3.6.1.5
Parent bin: Chromatin organisation > post-translational histone modification > PRC1 bifunctional histone ubiquitination and methylation reader complex > core components
